Organism: Fusarium duplospermum. Proteins placed by automatic annotation (unreviewed entries).

Other members. Genes: CEP54_015083 (A0A428NRM6), CEP54_013757 (A0A428P0S0), CEP54_011729 (A0A428PD68), CEP54_011135 (A0A428PG41), CEP54_011084 (A0A428PGE8), CEP54_009288 (A0A428PRC5), CEP54_008442 (A0A428PVY9), CEP54_007090 (A0A428Q3C2), CEP54_006894 (A0A428Q4K4), CEP54_005236 (A0A428QDU1), CEP54_005222 (A0A428QE01), CEP54_004867 (A0A428QFE9), CEP54_003320 (A0A428QPN7), CEP54_001606 (A0A428QZF6), CEP54_001119 (A0A428R2Q4), CEP54_000921 (A0A428R4A7)

Pathway: protein ubiquitination (protein modification) in Fusarium duplospermum.
